Tryptophan metabolism in Olsenella profusa F019501
Subsystem of AGORA2 Olsenella profusa F019501, a genome-scale metabolic model of Olsenella profusa F019501, version 2.01. It holds 11 reactions and 9 genes.
Reactions are grouped by the subsystem they have in other AGORA2 strains.

1. 5-Hydroxy-L-Tryptophan Decarboxy-Lyase (5HLTDL), EC 4.1.1.28
   5-hydroxy-L-tryptophan + H+ → CO2 + Serotonin  (cytoplasm)
   Genes: g.207382.CDS.1999

2. 5-Hydroxykynurenamine Decarboxy-Lyase (5HXKYNDCL), EC 4.1.1.28
   5-hydroxykynurenine + H+ → 5-Hydroxykynurenamine + CO2  (cytoplasm)
   Genes: g.207382.CDS.1999

3. anthranilate synthase (ANS), EC 4.1.3.27
   chorismate + L-glutamine → anthranilate + L-glutamate + H+ + Pyruvate  (cytoplasm)
   Genes: g.207382.CDS.94 and g.207382.CDS.20

4. anthranilate phosphoribosyltransferase (ANPRT), EC 2.4.2.18
   anthranilate + 5-Phospho-alpha-D-ribose 1-diphosphate → Diphosphate + N-(5-Phospho-D-ribosyl)anthranilate  (cytoplasm)
   Genes: g.207382.CDS.715

5. phosphoribosylanthranilate isomerase (PRAI), EC 5.3.1.24
   N-(5-Phospho-D-ribosyl)anthranilate ⇌ 1-(2-Carboxyphenylamino)-1-deoxy-D-ribulose 5-phosphate  (cytoplasm)
   Genes: g.207382.CDS.904 or g.207382.CDS.1137

6. indole-3-glycerol-phosphate synthase (IGPS), EC 4.1.1.48
   1-(2-Carboxyphenylamino)-1-deoxy-D-ribulose 5-phosphate + H+ → C-(3-Indolyl)-glycerol 3-phosphate + CO2 + H2O  (cytoplasm)
   Genes: g.207382.CDS.371

7. tryptophan synthase (indoleglycerol phosphate) (TRPS1), EC 4.2.1.20
   C-(3-Indolyl)-glycerol 3-phosphate + L-serine → Glyceraldehyde 3-phosphate + H2O + L-tryptophan  (cytoplasm)
   Genes: g.207382.CDS.611 and g.207382.CDS.232

8. L-Tryptophan Decarboxy-Lyase (LTDCL), EC 4.1.1.28
   H+ + L-tryptophan → CO2 + Tryptamine  (cytoplasm)
   Genes: g.207382.CDS.1999

9. tryptophan synthase (indoleglycerol phosphate) (TRPS3), EC 4.1.2.8, 4.2.1.20
   C-(3-Indolyl)-glycerol 3-phosphate → Glyceraldehyde 3-phosphate + Indole  (cytoplasm)
   Genes: g.207382.CDS.232 and g.207382.CDS.611

10. tryptophan synthase (indole) (TRPS2), EC 4.2.1.122, 4.2.1.20
   Indole + L-serine → H2O + L-tryptophan  (cytoplasm)
   Genes: g.207382.CDS.611 and g.207382.CDS.232

11. anthranilate synthase 2 (ANS2), EC 4.1.3.27
   chorismate + Ammonium → anthranilate + H2O + H+ + Pyruvate  (cytoplasm)
   Genes: g.207382.CDS.20 and g.207382.CDS.94

Genes: g.207382.CDS.1999, g.207382.CDS.715, g.207382.CDS.94, g.207382.CDS.20, g.207382.CDS.371, g.207382.CDS.904, g.207382.CDS.1137, g.207382.CDS.611, g.207382.CDS.232